Protein lipoylation via exogenous pathway in Companilactobacillus mindensis DSM 14500

Class: Protein modification. Proteins placed by automatic annotation (unreviewed entries).

Sub-pathway: protein N(6)-(lipoyl)lysine from lipoate
Step 1 of 2: lipoate--protein ligase (EC 6.3.1.20). Genes: FD29_GL001846 (A0A0R1QUB2)
  L-lysyl-[lipoyl-carrier protein] + (R)-lipoate + ATP = N(6)-[(R)-lipoyl]-L-lysyl-[lipoyl-carrier protein] + AMP + diphosphate + H(+) [RHEA:49288]
